7,8-dihydroneopterin triphosphate biosynthesis in Ohtaekwangia koreensis

Class: Cofactor biosynthesis. Proteins placed by automatic annotation (unreviewed entries).

Sub-pathway: 7,8-dihydroneopterin triphosphate from GTP
Step 1 of 1: GTP cyclohydrolase I (EC 3.5.4.16). Genes: folE (SAMN05660236_4297, A0A1T5M3P1)
  GTP + H2O = 7,8-dihydroneopterin 3'-triphosphate + formate + H(+) [RHEA:17473]
